Galactose metabolism in Glarea lozoyensis ATCC 20868

Class: Carbohydrate metabolism. Proteins placed by automatic annotation (unreviewed entries).

Member: galactokinase (EC 2.7.1.6). Genes: GLAREA_02755 (S3D465)
  alpha-D-galactose + ATP = alpha-D-galactose 1-phosphate + ADP + H(+) [RHEA:13553]
Member: UDP-glucose--hexose-1-phosphate uridylyltransferase (EC 2.7.7.12). Genes: GLAREA_12523 (S3D049)
  alpha-D-galactose 1-phosphate + UDP-alpha-D-glucose = alpha-D-glucose 1-phosphate + UDP-alpha-D-galactose [RHEA:13989]
Member: UDP-glucose 4-epimerase (EC 5.1.3.2). Genes: GLAREA_08169 (S3CCR5)
  UDP-alpha-D-glucose = UDP-alpha-D-galactose [RHEA:22168]
